# Protein translocation > chloroplast > inner envelope TIC translocation system

Organism: Physcomitrium patens
Source: MapMan bin assignment (MapMan store resource 542)

Protein translocation > chloroplast > inner envelope TIC translocation system > TIC-20 complex (4):
- pp3c14_2260v3.1
- pp3c16_16340v3.1
- pp3c1_41280v3.1
- pp3c27_1700v3.1

Protein translocation > chloroplast > inner envelope TIC translocation system > translocation channel (Tic110) (2):
- pp3c14_10270v3.1
- pp3c17_6540v3.1

Protein translocation > chloroplast > inner envelope TIC translocation system > co-chaperone (Tic40) (2):
- pp3c4_25740v3.1
- pp3c26_4000v3.1

Protein translocation > chloroplast > inner envelope TIC translocation system > AAA-ATPase motor complex (7):
p61243|ycf2_phypa pp3c14_9020v3.1 pp3c17_20370v3.1 pp3c17_6520v3.1 pp3c4_20860v3.1 pp3c4_8640v3.1 pp3c7_7530v3.1

Protein translocation > chloroplast > inner envelope TIC translocation system > redox regulon complex (3):
- pp3c7_15550v3.1
- pp3c11_12710v3.1
- pp3c10_3330v3.1

Protein translocation > chloroplast > inner envelope TIC translocation system > regulatory factor (Tic22) (2):
- pp3c16_18870v3.1
- pp3c6_7780v3.1

Protein translocation > chloroplast > inner envelope TIC translocation system > TOC-TIC interconnecting protein (Tic236) (1):
pp3c4_150v3.1

Identifier: 23.1.3
Parent bin: Protein translocation > chloroplast
Child terms with annotated genes: Protein translocation > chloroplast > inner envelope TIC translocation system > TIC-20 complex (4); Protein translocation > chloroplast > inner envelope TIC translocation system > translocation channel (Tic110) (2); Protein translocation > chloroplast > inner envelope TIC translocation system > co-chaperone (Tic40) (2); Protein translocation > chloroplast > inner envelope TIC translocation system > AAA-ATPase motor complex (7); Protein translocation > chloroplast > inner envelope TIC translocation system > redox regulon complex (3); Protein translocation > chloroplast > inner envelope TIC translocation system > regulatory factor (Tic22) (2); Protein translocation > chloroplast > inner envelope TIC translocation system > TOC-TIC interconnecting protein (Tic236) (1)
